L-tryptophan biosynthesis in Streptomyces gardneri

Class: Amino-acid biosynthesis. Proteins placed by automatic annotation (unreviewed entries).

Sub-pathway: L-tryptophan from chorismate
Step 1 of 5: anthranilate synthase (EC 4.1.3.27). Genes: trpE (SGA01_23910, A0A4Y3RG91)
  chorismate + L-glutamine = anthranilate + pyruvate + L-glutamate + H(+) [RHEA:21732]
Step 2 of 5: anthranilate phosphoribosyltransferase (EC 2.4.2.18). Genes: trpD1 (SGA01_22840, A0A4Y3RH35)
  N-(5-phospho-beta-D-ribosyl)anthranilate + diphosphate = 5-phospho-alpha-D-ribose 1-diphosphate + anthranilate [RHEA:11768]
Step 3 of 5: phosphoribosylanthranilate isomerase (EC 5.3.1.24); 1-(5-phosphoribosyl)-5-[(5-phosphoribosylamino)methylideneamino]imidazole-4-carboxamide isomerase (EC 5.3.1.16). Genes: priA_1 (SGA01_23840, A0A4Y3RHE3)
  N-(5-phospho-beta-D-ribosyl)anthranilate = 1-(2-carboxyphenylamino)-1-deoxy-D-ribulose 5-phosphate [RHEA:21540]
  1-(5-phospho-beta-D-ribosyl)-5-[(5-phospho-beta-D-ribosylamino)methylideneamino]imidazole-4-carboxamide = 5-[(5-phospho-1-deoxy-D-ribulos-1-ylimino)methylamino]-1-(5-phospho-beta-D-ribosyl)imidazole-4-carboxamide [RHEA:15469]
Step 4 of 5: indole-3-glycerol-phosphate synthase (EC 4.1.1.48). Genes: trpC1 (SGA01_23950, A0A4Y3RLT7)
  1-(2-carboxyphenylamino)-1-deoxy-D-ribulose 5-phosphate + H(+) = (1S,2R)-1-C-(indol-3-yl)glycerol 3-phosphate + CO2 + H2O [RHEA:23476]
Step 5 of 5: tryptophan synthase (EC 4.2.1.20). Genes: trpB (SGA01_23970, A0A4Y3RGJ6), trpA (SGA01_23980, A0A4Y3RJC8)
  (1S,2R)-1-C-(indol-3-yl)glycerol 3-phosphate + L-serine = D-glyceraldehyde 3-phosphate + L-tryptophan + H2O [RHEA:10532]
